One subsystem of Dekkera_bruxellensis (Yeast-Species-GEMs, models), a genome-scale metabolic model of Brettanomyces bruxellensis: 10 reactions and 7 genes.

1. 4-amino-4-deoxychorismate synthase, EC 2.6.1.85
   chorismate + L-glutamine → 4-amino-4-deoxychorismate + L-glutamate  (cytoplasm)
   Genes: Dekkera_bruxellensis@Seq_718

2. dihydrofolate synthase, EC 6.3.2.12
   7,8-dihydropteroate + ATP + L-glutamate → ADP + dihydrofolic acid + H+ + phosphate  (cytoplasm)
   Genes: A0A3F2Y9Z8_DEKBR

3. tetrahydrofolate:L-glutamate gamma-ligase (ADP-forming), EC 6.3.2.17
   ATP + L-glutamate + THF ⇌ 5,6,7,8-tetrahydrofolyl-L-glutamic acid + ADP + H+ + phosphate  (cytoplasm)
   Genes: A0A3F2Y8T5_DEKBR

4. dihydroneopterin aldolase, EC 2.5.1.15, 2.7.6.3, 4.1.2.25
   7,8-dihydroneopterin → 2-amino-6-(hydroxymethyl)-7,8-dihydropteridin-4-ol + glycolaldehyde  (mitochondrion)
   Genes: A0A3F2XYK0_DEKBR

5. 2-amino-4-hydroxy-6-hydroxymethyldihydropteridine diphosphokinase, EC 2.5.1.15, 2.7.6.3, 4.1.2.25
   2-amino-6-(hydroxymethyl)-7,8-dihydropteridin-4-ol + ATP → (2-amino-4-hydroxy-7,8-dihydropteridin-6-yl)methyl trihydrogen diphosphate + AMP + H+  (mitochondrion)
   Genes: A0A3F2XYK0_DEKBR

6. dihydropteroate synthase, EC 2.5.1.15, 2.7.6.3, 4.1.2.25
   (2-amino-4-hydroxy-7,8-dihydropteridin-6-yl)methyl trihydrogen diphosphate + 4-aminobenzoate → 7,8-dihydropteroate + diphosphate  (mitochondrion)
   Genes: A0A3F2XYK0_DEKBR

7. dihydropteroate synthase, EC 2.5.1.15, 2.7.6.3, 4.1.2.25
   2-amino-6-(hydroxymethyl)-7,8-dihydropteridin-4-ol + 4-aminobenzoate → 7,8-dihydropteroate + H2O  (mitochondrion)
   Genes: A0A3F2XYK0_DEKBR

8. GTP cyclohydrolase I, EC 3.5.4.16
   GTP + H2O → 7,8-dihydroneopterin 3'-triphosphate + formate + H+  (cytoplasm)
   Genes: A0A3F2Y6M8_DEKBR

9. alkaline phosphatase (dihydroneopterin), EC 3.1.3.1, 3.1.3.54, 3.1.7.6
   7,8-dihydroneopterin 3'-triphosphate + 3 H2O → 7,8-dihydroneopterin + 2 H+ + 3 phosphate  (cytoplasm)
   Genes: A0A3F2Y3V0_DEKBR

10. GTP cyclohydrolase II, EC 3.5.4.25
   GTP + 3 H2O → 2,5-diamino-4-hydroxy-6-(5-phosphoribosylamino)pyrimidine + diphosphate + formate + 2 H+  (cytoplasm)
   Genes: A0A3F2XWG9_DEKBR

Genes: A0A3F2XYK0_DEKBR, Dekkera_bruxellensis@Seq_718, A0A3F2Y3V0_DEKBR, A0A3F2Y9Z8_DEKBR, A0A3F2Y6M8_DEKBR, A0A3F2XWG9_DEKBR, A0A3F2Y8T5_DEKBR

Subsystem: Folate biosynthesis